# Ascorbate and aldarate metabolism - Phyllobacterium zundukense
KEGG pathway pht00053
Organism: Phyllobacterium zundukense (Prokaryotes > Bacteria > Alphaproteobacteria > Phyllobacterium)
Projected from a reference pathway through KEGG orthologs, so not all of it need apply to this organism.
Class: Metabolism > Carbohydrate metabolism

UDP-GlcA/GalA biosynthesis, UDP-Glc => UDP-GlcA => UDP-GalA (module M00999, complete in this genome):
1. UDP-glucose => UDP-glucuronate. UDP-glucose + H2O + 2 NAD+ <=> UDP-glucuronate + 2 NADH + 2 H+ (R00286, EC 1.1.1.22). Catalysed by UDPglucose 6-dehydrogenase: BLM14_04640.
2. UDP-glucuronate <=> UDP-D-galacturonate (R01385, EC 5.1.3.6). Catalysed by UDP-glucuronate 4-epimerase: BLM14_13055.

Further reactions:
  L-Galactose => L-Galactono-1,4-lactone. L-Galactose + NAD+ <=> L-Galactono-1,4-lactone + NADH + H+ (R07675, EC 1.1.1.122). Catalysed by D-threo-aldose 1-dehydrogenase: BLM14_20435, BLM14_28275.
  D-Glucuronolactone <=> D-Glucarate. D-Glucuronolactone + NAD+ + 2 H2O <=> D-Glucarate + NADH + H+ (R02957, EC 1.2.1.3). Catalysed by aldehyde dehydrogenase (NAD+): BLM14_07945, BLM14_08100, BLM14_14350, BLM14_20655, BLM14_23400.
  D-Glucarate <=> 5-Dehydro-4-deoxy-D-glucarate. D-Glucarate <=> 5-Dehydro-4-deoxy-D-glucarate + H2O (R02752, EC 4.2.1.40). Catalysed by glucarate dehydratase: BLM14_28015.
  5-Dehydro-4-deoxy-D-glucarate <=> 2,5-Dioxopentanoate. 5-Dehydro-4-deoxy-D-glucarate <=> 2,5-Dioxopentanoate + H2O + CO2 (R02279, EC 4.2.1.41). Catalysed by 5-dehydro-4-deoxyglucarate dehydratase: BLM14_15255, BLM14_29180.
  2,5-Dioxopentanoate <=> 2-Oxoglutarate. 2,5-Dioxopentanoate + NADP+ + H2O <=> 2-Oxoglutarate + NADPH + H+ (R00264, EC 1.2.1.3). Catalysed by aldehyde dehydrogenase (NAD+): BLM14_07945, BLM14_08100, BLM14_14350, BLM14_20655, BLM14_23400.
  D-Glucarate <=> 2-Dehydro-3-deoxy-D-glucarate. D-Glucarate <=> 2-Dehydro-3-deoxy-D-glucarate + H2O (R08056, EC 4.2.1.40). Catalysed by glucarate dehydratase: BLM14_28015.
  3-Dehydro-L-gulonate => 3-Dehydro-L-gulonate 6-phosphate. 3-Dehydro-L-gulonate + ATP <=> 3-Dehydro-L-gulonate 6-phosphate + ADP (R07127, EC 2.7.1.53). Catalysed by L-xylulokinase: BLM14_17355, BLM14_25700.

Modules complete in this genome:
  UDP-GlcA/GalA biosynthesis, UDP-Glc => UDP-GlcA => UDP-GalA (M00999)
